Organism: Pseudomonas berkeleyensis. Proteins placed by automatic annotation (unreviewed entries).

Sub-pathway: (S)-tetrahydrodipicolinate from L-aspartate
Step 1 of 4: aspartate kinase (EC 2.7.2.4). Genes: HS968_09450 (A0A7G5DU40)
  L-aspartate + ATP = 4-phospho-L-aspartate + ADP [RHEA:23776]
Step 2 of 4: aspartate-semialdehyde dehydrogenase (EC 1.2.1.11). Genes: asd (HS968_14950, A0A7G5DHX2)
  L-aspartate 4-semialdehyde + phosphate + NADP(+) = 4-phospho-L-aspartate + NADPH + H(+) [RHEA:24284]
Step 3 of 4: 4-hydroxy-tetrahydrodipicolinate synthase (EC 4.3.3.7). Genes: dapA (HS968_16270, A0A7G5DIL2), dapA (HS968_19735, A0A7G5DKH0)
  L-aspartate 4-semialdehyde + pyruvate = (2S,4S)-4-hydroxy-2,3,4,5-tetrahydrodipicolinate + H2O + H(+) [RHEA:34171]
Step 4 of 4: 4-hydroxy-tetrahydrodipicolinate reductase (EC 1.17.1.8). Genes: dapB (HS968_05510, A0A7G5DRZ9)
  (S)-2,3,4,5-tetrahydrodipicolinate + NAD(+) + H2O = (2S,4S)-4-hydroxy-2,3,4,5-tetrahydrodipicolinate + NADH + H(+) [RHEA:35323]
  (S)-2,3,4,5-tetrahydrodipicolinate + NADP(+) + H2O = (2S,4S)-4-hydroxy-2,3,4,5-tetrahydrodipicolinate + NADPH + H(+) [RHEA:35331]

Sub-pathway: LL-2,6-diaminopimelate from (S)-tetrahydrodipicolinate (succinylase route)
Step 1 of 3: 2,3,4,5-tetrahydropyridine-2,6-dicarboxylate N-succinyltransferase (EC 2.3.1.117). Genes: dapD (HS968_08650, A0A7G5DTN8)
  (S)-2,3,4,5-tetrahydrodipicolinate + succinyl-CoA + H2O = (S)-2-succinylamino-6-oxoheptanedioate + CoA [RHEA:17325]
Step 3 of 3: succinyl-diaminopimelate desuccinylase (EC 3.5.1.18). Genes: dapE (HS968_08620, A0A7G5DTN2)
  N-succinyl-(2S,6S)-2,6-diaminopimelate + H2O = (2S,6S)-2,6-diaminopimelate + succinate [RHEA:22608]

Sub-pathway: DL-2,6-diaminopimelate from LL-2,6-diaminopimelate
Step 1 of 1: diaminopimelate epimerase (EC 5.1.1.7). Genes: dapF (HS968_01615, A0A7G5DPV6)
  (2S,6S)-2,6-diaminopimelate = meso-2,6-diaminopimelate [RHEA:15393]

Sub-pathway: L-lysine from DL-2,6-diaminopimelate
Step 1 of 1: diaminopimelate decarboxylase (EC 4.1.1.20). Genes: lysA (HS968_01620, A0A7G5DPV7)
  meso-2,6-diaminopimelate + H(+) = L-lysine + CO2 [RHEA:15101]

Pathway: L-lysine biosynthesis via DAP pathway (amino-acid biosynthesis) in Pseudomonas berkeleyensis.
